D-alanine biosynthesis in Ornithinimicrobium avium

Class: Amino-acid biosynthesis. Proteins placed by automatic annotation (unreviewed entries).

Sub-pathway: D-alanine from L-alanine
Step 1 of 1: alanine racemase (EC 5.1.1.1). Genes: DV701_15620 (A0A345NQP4)
  L-alanine = D-alanine [RHEA:20249]
